Organism: Populus trichocarpa
Source: PlantRegMap
Method: promoter scan with the factor's binding motif, no further support

Genes with the motif in their promoter (609):
Potri.017G076100, Potri.004G172500, Potri.019G075500, Potri.018G038300, Potri.014G098200, Potri.009G110700, Potri.003G053800, Potri.002G246100, Potri.001G117400, Potri.012G040000, Potri.004G101100, Potri.008G083200, Potri.008G213700, Potri.009G147600, Potri.012G042000, Potri.001G338500, Potri.010G204700, Potri.013G133700, Potri.017G077200, Potri.016G143000, Potri.010G218800, Potri.009G129800, Potri.010G179400, Potri.001G372100, Potri.018G012400,
Potri.004G125000, Potri.017G107200, Potri.003G134900, Potri.008G000300, Potri.001G169800, Potri.010G213000, Potri.014G134900, Potri.003G163400, Potri.011G131700, Potri.003G017400, Potri.001G122900, Potri.016G103100, Potri.018G143500, Potri.002G221500, Potri.004G091200, Potri.017G057400, Potri.001G400100, Potri.019G100600, Potri.014G034000, Potri.011G047600, Potri.002G236700, Potri.018G066700, Potri.005G248800, Potri.016G137700, Potri.017G071700,
Potri.005G135100, Potri.014G192800, Potri.003G091000, Potri.014G060100, Potri.008G000400, Potri.017G142200, Potri.013G059500, Potri.006G138700, Potri.005G027200, Potri.T134000, Potri.006G133900, Potri.013G083600, Potri.002G168800, Potri.016G045300, Potri.001G066800, Potri.014G055200, Potri.006G185400, Potri.011G091700, Potri.007G005300, Potri.011G060400, Potri.001G044900, Potri.017G136700, Potri.014G112500, Potri.006G157000, Potri.007G037900,
Potri.003G082400, Potri.004G124000, Potri.018G038600, Potri.T112200, Potri.016G091800, Potri.009G032800, Potri.010G139600, Potri.018G131300, Potri.002G226800, Potri.005G124700, Potri.006G165700, Potri.001G452300, Potri.019G088200, Potri.012G027400, Potri.018G083100, Potri.019G037300, Potri.003G074200, Potri.018G141600, Potri.007G095700, Potri.008G169300, Potri.001G050700, Potri.008G009300, Potri.009G024300, Potri.006G163600, Potri.015G101300,
Potri.001G450100, Potri.001G001200, Potri.011G059500, Potri.T104700, Potri.008G079100, Potri.001G183900, Potri.017G125500, Potri.010G168500, Potri.T048100, Potri.011G138500, Potri.004G101300, Potri.002G189700, Potri.003G139100, Potri.006G130300, Potri.003G106100, Potri.017G004900, Potri.013G035300, Potri.005G171000, Potri.T039600, Potri.018G100100, Potri.001G419000, Potri.007G113000, Potri.001G250600, Potri.017G003200, Potri.014G110200,
Potri.001G383800, Potri.008G034700, Potri.003G024800, Potri.001G056100, Potri.006G084200, Potri.002G191000, Potri.016G047700, Potri.004G207300, Potri.002G041800, Potri.010G118900, Potri.002G164000, Potri.006G172900, Potri.001G077200, Potri.017G073400, Potri.017G045400, Potri.009G170600, Potri.T038300, Potri.009G099400, Potri.006G263800, Potri.006G127800, Potri.011G163200, Potri.004G104400, Potri.015G070600, Potri.011G006200, Potri.015G095700,
Potri.011G129000, Potri.014G085400, Potri.006G173300, Potri.015G070700, Potri.001G057500, Potri.017G038500, Potri.001G374900, Potri.001G053900, Potri.002G227600, Potri.001G099600, Potri.T084900, Potri.001G005900, Potri.016G059400, Potri.009G118000, Potri.001G352700, Potri.008G090400, Potri.003G211800, Potri.013G065900, Potri.004G061500, Potri.012G042600, Potri.001G105200, Potri.004G068300, Potri.001G248000, Potri.002G142000, Potri.002G158500,
Potri.T067700, Potri.005G259100, Potri.009G151200, Potri.003G144900, Potri.003G034200, Potri.009G040800, Potri.005G097600, Potri.005G115900, Potri.011G000900, Potri.001G025200, Potri.T143800, Potri.002G049700, Potri.005G119800, Potri.008G139800, Potri.014G193100, Potri.010G111000, Potri.003G098500, Potri.003G038600, Potri.015G048700, Potri.001G289600, Potri.005G094900, Potri.014G023500, Potri.003G100500, Potri.016G104300, Potri.005G119700,
Potri.001G243100, Potri.016G043000, Potri.011G093400, Potri.005G167900, Potri.006G081400, Potri.001G127700, Potri.006G257100, Potri.004G076000, Potri.014G015900, Potri.001G410400, Potri.001G338700, Potri.005G107900, Potri.015G142700, Potri.T039100, Potri.014G088100, Potri.005G048100, Potri.017G038600, Potri.002G224100, Potri.007G138100, Potri.018G055800, Potri.012G007500, Potri.003G206500, Potri.001G189700, Potri.009G033800, Potri.T154400,
Potri.005G146700, Potri.006G095400, Potri.001G472800, Potri.007G089200, Potri.019G066900, Potri.015G045100, Potri.003G190000, Potri.014G198100, Potri.008G210600, Potri.T127400, Potri.003G186000, Potri.004G209300, Potri.016G125000, Potri.010G233300, Potri.006G166500, Potri.005G144100, Potri.005G235500, Potri.005G230500, Potri.011G080700, Potri.T007000, Potri.015G101200, Potri.019G127800, Potri.015G053100, Potri.012G014100, Potri.010G210500,
Potri.005G126700, Potri.019G108600, Potri.012G082200, Potri.018G011600, Potri.018G009800, Potri.016G143500, Potri.011G014700, Potri.004G040300, Potri.013G146300, Potri.T179500, Potri.015G078000, Potri.018G038700, Potri.002G141100, Potri.016G070800, Potri.002G095800, Potri.012G110400, Potri.019G083700, Potri.015G043600, Potri.003G116800, Potri.017G137400, Potri.016G110400, Potri.019G033800, Potri.003G154400, Potri.003G211300, Potri.015G111500,
Potri.002G044200, Potri.004G165900, Potri.011G028400, Potri.008G134000, Potri.005G036800, Potri.006G015100, Potri.010G026500, Potri.001G234600, Potri.001G270400, Potri.014G186600, Potri.017G066300, Potri.010G241500, Potri.017G150800, Potri.014G110000, Potri.002G030000, Potri.006G150000, Potri.002G092200, Potri.012G100500, Potri.010G065100, Potri.002G099700, Potri.008G099500, Potri.005G198900, Potri.014G148600, Potri.018G080500, Potri.017G047800,
Potri.008G078000, Potri.T158900, Potri.003G011500, Potri.016G015500, Potri.005G090000, Potri.005G251100, Potri.018G030300, Potri.005G223900, Potri.006G052900, Potri.014G121900, Potri.T182100, Potri.011G013700, Potri.010G093100, Potri.014G089800, Potri.018G142900, Potri.002G093200, Potri.005G016400, Potri.005G174400, Potri.013G009500, Potri.010G230700, Potri.005G197500, Potri.007G142100, Potri.002G259300, Potri.012G111200, Potri.009G067100,
Potri.005G115600, Potri.002G087300, Potri.003G183800, Potri.008G220100, Potri.009G026200, Potri.010G230200, Potri.002G192600, Potri.008G005000, Potri.014G014900, Potri.009G048400, Potri.T156400, Potri.002G001400, Potri.014G061200, Potri.010G091000, Potri.002G118300, Potri.003G058600, Potri.001G402600, Potri.008G100700, Potri.014G055500, Potri.002G160100, Potri.012G113000, Potri.008G141700, Potri.004G096600, Potri.008G141600, Potri.014G088900,
Potri.002G235300, Potri.004G228400, Potri.001G045200, Potri.016G135900, Potri.018G096800, Potri.002G258300, Potri.017G104900, Potri.013G053600, Potri.002G032600, Potri.011G063700, Potri.014G057700, Potri.016G117500, Potri.003G125400, Potri.T036200, Potri.009G069100, Potri.003G113100, Potri.T128300, Potri.004G160200, Potri.011G013200, Potri.006G114000, Potri.011G017100, Potri.001G122700, Potri.T160800, Potri.001G393800, Potri.006G171800,
Potri.T026600, Potri.001G157300, Potri.004G155600, Potri.012G074500, Potri.003G093900, Potri.019G116800, Potri.T074900, Potri.019G017100, Potri.004G141600, Potri.009G056900, Potri.001G219700, Potri.001G142700, Potri.005G148800, Potri.009G074800, Potri.001G155400, Potri.004G048700, Potri.008G020200, Potri.014G064100, Potri.007G060800, Potri.014G060700, Potri.002G119800, Potri.014G056400, Potri.005G178800, Potri.010G139700, Potri.001G129100,
Potri.008G069100, Potri.008G020100, Potri.003G100900, Potri.012G002800, Potri.001G401000, Potri.016G137900, Potri.007G061200, Potri.008G177400, Potri.017G074600, Potri.006G184300, Potri.002G113800, Potri.T110000, Potri.T073900, Potri.001G297200, Potri.001G304100, Potri.010G250800, Potri.T075400, Potri.003G200600, Potri.015G050400, Potri.011G127000, Potri.001G338600, Potri.006G023200, Potri.005G163500, Potri.006G248800, Potri.015G063700,
Potri.019G127700, Potri.017G072500, Potri.013G126500, Potri.003G107700, Potri.012G135100, Potri.017G068100, Potri.008G072300, Potri.009G158900, Potri.002G098800, Potri.010G150500, Potri.001G301800, Potri.015G010400, Potri.003G211600, Potri.007G018000, Potri.001G395200, Potri.010G183700, Potri.009G067700, Potri.001G016900, Potri.014G126100, Potri.019G127400, Potri.005G163300, Potri.008G079000, Potri.T069500, Potri.009G096400, Potri.009G101900,
Potri.002G204700, Potri.005G165200, Potri.002G121300, Potri.003G101900, Potri.008G157100, Potri.003G045300, Potri.004G123900, Potri.005G131800, Potri.013G139900, Potri.005G257900, Potri.003G117400, Potri.006G270000, Potri.014G037600, Potri.014G037700, Potri.002G117500, Potri.006G091400, Potri.012G054100, Potri.010G061600, Potri.006G174100, Potri.011G105500, Potri.014G187400, Potri.009G048300, Potri.016G116100, Potri.012G002700, Potri.006G204100,
Potri.001G251700, Potri.002G176600, Potri.010G221000, Potri.001G348100, Potri.004G038700, Potri.003G184500, Potri.011G151500, Potri.002G246500, Potri.014G163000, Potri.001G364800, Potri.006G013800, Potri.004G200300, Potri.008G056900, Potri.010G234300, Potri.T156500, Potri.005G233900, Potri.T131900, Potri.001G019100, Potri.004G189900, Potri.008G096400, Potri.003G074300, Potri.003G183200, Potri.018G052100, Potri.005G009100, Potri.010G251100,
Potri.003G147800, Potri.015G134000, Potri.003G120400, Potri.006G118600, Potri.010G086400, Potri.006G163700, Potri.006G148000, Potri.003G210100, Potri.018G060500, Potri.014G116700, Potri.009G067400, Potri.004G079800, Potri.004G233400, Potri.014G009900, Potri.001G139300, Potri.T133800, Potri.007G011400, Potri.014G122700, Potri.013G070300, Potri.002G147100, Potri.T101800, Potri.004G076700, Potri.006G172700, Potri.004G197600, Potri.019G028900,
Potri.006G021900, Potri.006G044000, Potri.019G053800, Potri.013G040600, Potri.005G170800, Potri.008G199300, Potri.003G057600, Potri.014G037800, Potri.004G183300, Potri.005G006100, Potri.016G120500, Potri.012G092600, Potri.016G091900, Potri.009G046500, Potri.002G214500, Potri.006G207000, Potri.015G063200, Potri.009G119800, Potri.003G015700, Potri.014G050000, Potri.017G098500, Potri.003G094800, Potri.013G035200, Potri.005G021800, Potri.014G037400,
Potri.009G001400, Potri.014G156300, Potri.017G015300, Potri.006G046200, Potri.005G163600, Potri.014G052500, Potri.T038500, Potri.004G050000, Potri.011G114300, Potri.005G242000, Potri.006G010700, Potri.004G129600, Potri.006G262600, Potri.003G007100, Potri.009G103900, Potri.011G014100, Potri.004G127400, Potri.001G072800, Potri.005G163700, Potri.011G011600, Potri.008G085000, Potri.001G431900, Potri.006G046800, Potri.010G098900, Potri.009G055100,
Potri.011G008700, Potri.002G093100, Potri.008G218500, Potri.019G087800, Potri.003G140700, Potri.002G038700, Potri.004G117000, Potri.014G028900, Potri.014G063600, Potri.016G009300, Potri.001G012400, Potri.005G216400, Potri.010G189600, Potri.010G199500, Potri.011G071200, Potri.001G152300, Potri.011G094400, Potri.004G033800, Potri.002G162900, Potri.007G115300, Potri.010G202300, Potri.010G123800, Potri.016G048500, Potri.004G033300, Potri.008G051300,
Potri.004G095600, Potri.002G118400, Potri.010G076800, Potri.016G092500, Potri.019G089400, Potri.013G055800, Potri.017G135000, Potri.011G074100, Potri.010G205300

Regulon: Potri.007G093400 targets
